Purine salvage in Kocuria rhizophila DC2201

Genome GCF_000010285.1 (Actinomycetota); 5 of 5 orthologous groups present.

- DeoD, Purine-nucleoside phosphorylase (COG0813; EC 2.4.2.1): KRH_RS03215 (WP_012397736.1, 238 aa)
  (1) a purine D-ribonucleoside + phosphate = a purine nucleobase + alpha-D-ribose 1-phosphate. (2) a purine 2'-deoxy-D-ribonucleoside + phosphate = a purine nucleobase + 2-deoxy-alpha-D-ribose 1-phosphate
- XapA, Purine nucleoside phosphorylase (COG0005; EC 2.4.2.1): KRH_RS08375 (WP_012398769.1, 270 aa)
  (1) a purine D-ribonucleoside + phosphate = a purine nucleobase + alpha-D-ribose 1-phosphate. (2) a purine 2'-deoxy-D-ribonucleoside + phosphate = a purine nucleobase + 2-deoxy-alpha-D-ribose 1-phosphate
- Apt, Adenine/guanine phosphoribosyltransferases (COG0503; EC 2.4.2.7): KRH_RS07610 (WP_012398614.1, 175 aa)
  AMP + diphosphate = 5-phospho-alpha-D-ribose 1-diphosphate + adenine
- HptA, Hypoxanthine-guanine phosphoribosyltransferase (COG0634; EC 2.4.2.8): KRH_RS09545 (WP_012398997.1, 183 aa)
  IMP + diphosphate = hypoxanthine + 5-phospho-alpha-D-ribose 1-diphosphate
- Hpt1, Hypoxanthine phosphoribosyltransferase (COG2236; EC  2.4.2.8;EC 2.4.2.22): KRH_RS00705 (WP_012397223.1, 167 aa)
  IMP + diphosphate = hypoxanthine + 5-phospho-alpha-D-ribose 1-diphosphate; XMP + diphosphate = xanthine + 5-phospho-alpha-D-ribose 1-diphosphate
